A KEGG organism pathway
Organism: Parageobacillus toebii NBRC 107807 (Prokaryotes > Bacteria > Bacilli > Parageobacillus)
The steps and any description are KEGG's general ones. This genome's genes are matched to them by orthology.

## Reaction sequence 1
1) Chorismate <=> Isochorismate (R01717, EC 5.4.4.2). Catalysed by menaquinone-specific isochorismate synthase: DER53_01800.
2) Isochorismate => 2-Succinyl-5-enolpyruvyl-6-hydroxy-3-cyclohexene-1-carboxylate. Isochorismate + 2-Oxoglutarate <=> 2-Succinyl-5-enolpyruvyl-6-hydroxy-3-cyclohexene-1-carboxylate + CO2 (R08165, EC 2.2.1.9). Catalysed by 2-succinyl-5-enolpyruvyl-6-hydroxy-3-cyclohexene-1-carboxylate synthase: menD (DER53_01795).
3) 2-Succinyl-5-enolpyruvyl-6-hydroxy-3-cyclohexene-1-carboxylate => (1R,6R)-6-Hydroxy-2-succinylcyclohexa-2,4-diene-1-carboxylate. 2-Succinyl-5-enolpyruvyl-6-hydroxy-3-cyclohexene-1-carboxylate <=> (1R,6R)-6-Hydroxy-2-succinylcyclohexa-2,4-diene-1-carboxylate + Pyruvate (R08166, EC 4.2.99.20). Catalysed by 2-succinyl-6-hydroxy-2,4-cyclohexadiene-1-carboxylate synthase: menH (DER53_01790).
4) (1R,6R)-6-Hydroxy-2-succinylcyclohexa-2,4-diene-1-carboxylate => 2-Succinylbenzoate. 2-Succinylbenzoate + H2O <=> (1R,6R)-6-Hydroxy-2-succinylcyclohexa-2,4-diene-1-carboxylate (R04031, EC 4.2.1.113). Catalysed by o-succinylbenzoate synthase: menC (DER53_08765).
5) 2-Succinylbenzoate => 2-Succinylbenzoyl-CoA. ATP + 2-Succinylbenzoate + CoA <=> AMP + Diphosphate + 2-Succinylbenzoyl-CoA (R04030, EC 6.2.1.26). Catalysed by o-succinylbenzoate---CoA ligase: menE (DER53_01780).
6) 2-Succinylbenzoyl-CoA <=> 1,4-Dihydroxy-2-naphthoyl-CoA. 2-Succinylbenzoyl-CoA <=> 1,4-Dihydroxy-2-naphthoyl-CoA + H2O (R07263, EC 4.1.3.36). Catalysed by naphthoate synthase: menB (DER53_01785).
7) 1,4-Dihydroxy-2-naphthoyl-CoA => 1,4-Dihydroxy-2-naphthoate. 1,4-Dihydroxy-2-naphthoyl-CoA + H2O <=> 1,4-Dihydroxy-2-naphthoate + CoA (R07262, EC 3.1.2.28). Catalysed by 1,4-dihydroxy-2-naphthoyl-CoA hydrolase: DER53_13860.
8) 1,4-Dihydroxy-2-naphthoate + all-trans-Polyprenyl diphosphate => Demethylmenaquinol. all-trans-Polyprenyl diphosphate + 1,4-Dihydroxy-2-naphthoate <=> Demethylmenaquinol + Diphosphate + CO2 (R10757, EC 2.5.1.74). Catalysed by 1,4-dihydroxy-2-naphthoate polyprenyltransferase: DER53_01805.
9) Demethylmenaquinol => Menaquinol. Demethylmenaquinol + S-Adenosyl-L-methionine <=> Menaquinol + S-Adenosyl-L-homocysteine (R09736, EC 2.1.1.163). Catalysed by demethylmenaquinone methyltransferase / 2-methoxy-6-polyprenyl-1,4-benzoquinol methylase: menG (DER53_15595).

## Further reactions
* 2-Methoxy-6-all-trans-polyprenyl-1,4-benzoquinol => 5-Methoxy-2-methyl-3-(all-trans-polyprenyl)benzene-1,4-diol. S-Adenosyl-L-methionine + 2-Methoxy-6-all-trans-polyprenyl-1,4-benzoquinol <=> S-Adenosyl-L-homocysteine + 5-Methoxy-2-methyl-3-(all-trans-polyprenyl)benzene-1,4-diol (R09737, EC 2.1.1.201). Catalysed by demethylmenaquinone methyltransferase / 2-methoxy-6-polyprenyl-1,4-benzoquinol methylase: menG.
* Phylloquinone => Phylloquinol. Phylloquinone + NADH + H+ <=> Phylloquinol + NAD+ (R03816, EC 1.6.5.2). Catalysed by NAD(P)H dehydrogenase (quinone): wrbA (DER53_07275).
* Menaquinone => Menaquinol. Menaquinone + H+ + NADH <=> Menaquinol + NAD+ (R02964, EC 1.6.5.2). Catalysed by NAD(P)H dehydrogenase (quinone): wrbA.
* 2-Polyprenyl-6-methoxy-1,4-benzoquinone + S-Adenosyl-L-methionine <=> 2-Polyprenyl-3-methyl-6-methoxy-1,4-benzoquinone + S-Adenosyl-L-homocysteine (R08774). Catalysed by demethylmenaquinone methyltransferase / 2-methoxy-6-polyprenyl-1,4-benzoquinol methylase: menG.

## Compounds on the reference map, across all species
L-Tyrosine; 4-Hydroxybenzoate; p-Coumaroyl-CoA; Chorismate; Geranyl diphosphate; Geranylgeranyl diphosphate; Ubiquinol; trans-Cinnamate; Homogentisate; 4-Coumarate; Menaquinone; Isochorismate; 3-(4-Hydroxyphenyl)pyruvate; Phylloquinone; alpha-Tocopherol; gamma-Tocopherol; 2-Succinylbenzoate; 4-Hydroxybenzoyl-CoA; 2-Succinylbenzoyl-CoA; Phylloquinol; 1,4-Dihydroxy-2-naphthoate; (R)-3-(4-Hydroxyphenyl)lactate; 4-(beta-D-Glucosyloxy)benzoate; all-trans-Nonaprenyl diphosphate; Phytyl diphosphate; 2-Polyprenylphenol; (1R,6R)-6-Hydroxy-2-succinylcyclohexa-2,4-diene-1-carboxylate; Menaquinol; all-trans-Polyprenyl diphosphate; 4-Hydroxy-3-polyprenylbenzoate; Vitamin K1 epoxide; Spirodilactone; Geranylhydroquinone; 2-Phytyl-1,4-naphthoquinone; delta-Tocopherol; beta-Tocopherol; alpha-Tocotrienol; beta-Tocotrienol; gamma-Tocotrienol; delta-Tocotrienol; 1,4-Dihydroxy-2-naphthoyl-CoA; 2-Methyl-6-phytylquinol; 2,3-Dimethyl-5-phytylquinol; 2-Succinyl-5-enolpyruvyl-6-hydroxy-3-cyclohexene-1-carboxylate; Plastoquinol-9; Futalosine; Dehypoxanthine futalosine; Cyclic dehypoxanthine futalosine; 1,4-Dihydroxy-6-naphthoate; Shikonin; 2-Polyprenyl-6-hydroxyphenol; 2-Polyprenyl-6-methoxyphenol; 3,4-Dihydroxy-5-polyprenylbenzoate; 3-Methoxy-4-hydroxy-5-polyprenylbenzoate; 2-Methyl-6-solanyl-1,4-benzoquinol; Geranyl-hydroxybenzoate; 3''-Hydroxy-geranylhydroquinone; Deoxyshikonin; Dihydroechinofuran; Dihydroshikonofuran; Demethylmenaquinol; 2-Methoxy-6-all-trans-polyprenyl-1,4-benzoquinol; 5-Methoxy-2-methyl-3-(all-trans-polyprenyl)benzene-1,4-diol; 2,3-Epoxymenaquinone; 6-Geranylgeranyl-2-methylbenzene-1,4-diol; 6-Geranylgeranyl-2,3-dimethylbenzene-1,4-diol; 3-[(1-Carboxyvinyl)oxy]benzoate; 6-Amino-6-deoxyfutalosine; Demethylphylloquinol; 3-Demethylubiquinol; 2-Carboxy-1,4-naphthoquinone

This pathway is Ubiquinone and other terpenoid-quinone biosynthesis - Parageobacillus toebii NBRC 107807.
KEGG pathway ptb00130
Class: Metabolism > Metabolism of cofactors and vitamins

Ubiquinone (UQ), also called coenzyme Q, and plastoquinone (PQ) are electron carriers in oxidative phosphorylation and photosynthesis, respectively. The quinoid nucleus of ubiquinone is derived from the shikimate pathway; 4-hydroxybenzoate is directly formed from chorismate in bacteria, while it can be formed from either chorismate or tyrosine in yeast. The following biosynthesis of terpenoid moiety involves reactions of prenylation, decarboxylation, and three hydroxylations alternating with three methylations. The order of these reactions are somewhat different between bacteria and yeast. Phylloquinone (vitamin K1), menaquinone (vitamin K2), and tocopherol (vitamin E) are fat-soluble vitamins. Phylloquinone is a compound present in all photosynthetic plants serving as a cofactor for photosystem I-mediated electron transport. Menaquinone is an obligatory component of the electron-transfer pathway in bacteria.

## Modules complete in this genome
* Menaquinone biosynthesis, chorismate (+ polyprenyl-PP) => menaquinol (M00116)

## Related pathways
* Oxidative phosphorylation; Phenylalanine, tyrosine and tryptophan biosynthesis; Terpenoid backbone biosynthesis
